One subsystem of EMBL GEMs Sideroxydans lithotrophicus ES 1, a genome-scale metabolic model of Sideroxydans lithotrophicus ES 1: 4 reactions and 4 genes.
The model file names no subsystems; reactions are grouped by the subsystem or pathway that their identifiers have in BiGG, VMH, KEGG or MetaCyc, so a group may be only a fragment of its pathway.

reaction | equation | compartment | EC | gene rule | PMID
Adenylate kinase (d form) | DAMP + DATP <=> 2 DADP | cytosol | - | - | -
Adenylate kinase | CMP + CTP <=> 2 CDP | cytosol | - | WP_013029496.1 | -
Adenylate kinase | CTP + DCMP <=> CDP + DCDP | cytosol | - | WP_013029496.1 | -
Sulfate adenylyltransferase | ATP + H+ + Sulfate => Adenosine 5'-phosphosulfate + Diphosphate | cytosol | 2.7.7.4 | WP_013029843.1 or (WP_013029170.1 and WP_083775056.1) | -

Subsystem: Nucleotides